Roseitalea-porphyridii (paromita98/RECONSTRUCTION-OF-GENOME-SCALE-METABOLIC-MODEL): starch degradation II
Organism: Roseitalea porphyridii
4 reactions and 3 genes.

1. alpha or beta glcosidase (acting on maltotridecaose) (rxn90034_c0), EC 3.2.1.1
   6 H2O + Maltotridecaose-e0 => D-Glucose + 6 Maltose  (extracellular space)
   Genes: NZ_CP036532_1_2619517_2618039 or NZ_CP036532_1_3146278_3147624 or NZ_CP036532_1_769574_771196

2. alpha or beta glcosidase (acting on maltooctaose) (rxn90035_c0), EC 3.2.1.1
   3 H2O + Maltooctaose-e0 => 4 Maltose  (extracellular space)
   Genes: NZ_CP036532_1_2619517_2618039 or NZ_CP036532_1_3146278_3147624 or NZ_CP036532_1_769574_771196

3. alpha or beta glcosidase (acting on maltohexose) (rxn90036_c0), EC 3.2.1.1
   2 H2O + Maltohexaose-e0 => 3 Maltose  (extracellular space)
   Genes: NZ_CP036532_1_2619517_2618039 or NZ_CP036532_1_3146278_3147624 or NZ_CP036532_1_769574_771196

4. alpha or beta glcosidase (acting on maltoundecaose) (rxn90037_c0), EC 3.2.1.1
   5 H2O + Maltoundecaose-e0 => D-Glucose + 5 Maltose  (extracellular space)
   Genes: NZ_CP036532_1_2619517_2618039 or NZ_CP036532_1_3146278_3147624 or NZ_CP036532_1_769574_771196

Genes: NZ_CP036532_1_2619517_2618039, NZ_CP036532_1_3146278_3147624, NZ_CP036532_1_769574_771196